Organism: Acinetobacter apis. Proteins placed by automatic annotation (unreviewed entries).

Member: enoyl-[acyl-carrier-protein] reductase (NADH) (EC 1.3.1.9). Genes: SAMN05444584_1813 (A0A217EHQ8)
  a 2,3-saturated acyl-[ACP] + NAD(+) = a (2E)-enoyl-[ACP] + NADH + H(+) [RHEA:10240]
Member: 3-oxoacyl-[acyl-carrier-protein] reductase (EC 1.1.1.100). Genes: SAMN05444584_1105 (A0A217EF91)
  a (3R)-hydroxyacyl-[ACP] + NADP(+) = a 3-oxoacyl-[ACP] + NADPH + H(+) [RHEA:17397]
Member: beta-ketoacyl-[acyl-carrier-protein] synthase I (EC 2.3.1.41). Genes: SAMN05444584_2226 (A0A217EIE2)
  a fatty acyl-[ACP] + malonyl-[ACP] + H(+) = a 3-oxoacyl-[ACP] + holo-[ACP] + CO2 [RHEA:22836]
  (3Z)-decenoyl-[ACP] + malonyl-[ACP] + H(+) = 3-oxo-(5Z)-dodecenoyl-[ACP] + holo-[ACP] + CO2 [RHEA:54940]
Other members. Genes: SAMN05444584_0532 (A0A217EDM5), acpP (SAMN05444584_1104, A0A217EFN0), SAMN05444584_1852 (A0A217EHA6), SAMN05444584_1849 (A0A217EHC1)

Pathway: fatty acid biosynthesis (lipid metabolism) in Acinetobacter apis.
